2079482.3 (emmamglass/ProbioticsAndWomensHealth): genome-scale metabolic model of Corynebacterium neomassiliense
File 2079482.3.sbml in the GitHub repository emmamglass/ProbioticsAndWomensHealth.

The model has 1201 reactions, 1293 metabolites and 991 genes. Metabolites by compartment: cytosol 1242, extracellular 51.
The model file names no subsystems; reactions are grouped by the subsystem or pathway that their identifiers have in BiGG, VMH, KEGG or MetaCyc, so a group may be only a fragment of its pathway.

Subsystems (reactions, genes):
- Reactions with no subsystem: 92, 108
- Purine metabolism: 85, 107
- Exchange and demand reactions: 52, 0
- Pyrimidine metabolism: 46, 57
- Transport: 42, 0
- Glycine, serine and threonine metabolism: 35, 40
- Fatty acid biosynthesis: 34, 30
- Arginine and proline metabolism: 32, 44
- Glycolysis / Gluconeogenesis: 29, 43
- Cysteine and methionine metabolism: 27, 37
- Porphyrin and chlorophyll metabolism: 22, 38
- Alanine, aspartate and glutamate metabolism: 21, 36
- Metabolism of xenobiotics by cytochrome P450: 21, 7
- Ubiquinone and other terpenoid-quinone biosynthesis: 21, 18
- Fatty acid elongation: 21, 13
- Nicotinate and nicotinamide metabolism: 20, 23
- Phenylalanine, tyrosine and tryptophan biosynthesis: 17, 20
- Phenylalanine metabolism: 17, 28
- Valine, leucine and isoleucine biosynthesis: 17, 13
- Histidine metabolism: 16, 22
- Pyruvate metabolism: 15, 24
- Pentose phosphate pathway: 14, 22
- One carbon pool by folate: 14, 12
- Starch and sucrose metabolism: 14, 18
- Folate biosynthesis: 14, 16
- Terpenoid backbone biosynthesis: 14, 12
- Valine, leucine and isoleucine degradation: 13, 30
- Pantothenate and CoA biosynthesis: 13, 13
- Glyoxylate and dicarboxylate metabolism: 12, 24
- Vitamin B6 metabolism: 12, 7
- Fructose and mannose metabolism: 12, 13
- Glycerophospholipid metabolism: 12, 14
- Citrate cycle (TCA cycle): 12, 15
- Thiamine metabolism: 11, 13
- Glycerolipid metabolism: 11, 21
- Amino sugar and nucleotide sugar metabolism: 11, 11
- Lysine biosynthesis: 10, 23
- Fatty Acid Degradation: 10, 31
- Riboflavin metabolism: 10, 12
- Chlorocyclohexane and chlorobenzene degradation: 10, 4
- Carotenoid biosynthesis: 10, 3
- Benzoate degradation: 9, 12
- Sulfur metabolism: 8, 21
- Limonene and pinene degradation: 8, 17
- Galactose metabolism: 8, 9
- Propanoate metabolism: 7, 7
- Selenocompound metabolism: 7, 25
- Chloroalkane and chloroalkene degradation: 7, 11
- Tyrosine metabolism: 7, 10
- Tryptophan metabolism: 7, 16
- Streptomycin biosynthesis: 7, 9
- Nitrogen metabolism: 7, 11
- Methane metabolism: 7, 7
- Steroid biosynthesis: 7, 1
- Lysine degradation: 6, 12
- beta-Alanine metabolism: 6, 22
- Aminobenzoate degradation: 6, 11
- Peptidoglycan biosynthesis: 6, 11
- Taurine and hypotaurine metabolism: 6, 5
- Butanoate metabolism: 6, 5
- Glucosinolate biosynthesis: 6, 1
- Biosynthesis of unsaturated fatty acids: 5, 13
- Biotin metabolism: 5, 6
- Drug metabolism - cytochrome P450: 5, 8
- Glutathione metabolism: 5, 9
- Steroid hormone biosynthesis: 5, 6
- Toluene degradation: 5, 3
- Penicillin and cephalosporin biosynthesis: 5, 5
- Xylene degradation: 4, 2
- D-Glutamine and D-glutamate metabolism: 4, 6
- alpha-Linolenic acid metabolism: 3, 1
- fatty acid beta-oxidation II (peroxisome): 3, 10
- Caprolactam degradation: 3, 6
- Lipoic acid metabolism: 3, 2
- Biosynthesis of type II polyketide products: 3, 3
- Lipopolysaccharide biosynthesis: 3, 3
- Inositol phosphate metabolism: 3, 3
- Drug metabolism - other enzymes: 3, 4
- Synthesis and degradation of ketone bodies: 3, 4
- Phosphonate and phosphinate metabolism: 3, 3
- Polycyclic aromatic hydrocarbon degradation: 3, 2
- Pentose and glucuronate interconversions: 3, 6
- D-Alanine metabolism: 3, 4
- Ascorbate and aldarate metabolism: 3, 5
- Nitrotoluene degradation: 3, 1
- molybdenum cofactor biosynthesis: 2, 8
- Naphthalene degradation: 2, 5
- Carbon fixation in photosynthetic organisms: 2, 3
- Biosynthesis of siderophore group nonribosomal peptides: 2, 5
- Steroid degradation: 2, 5
- Butirosin and neomycin biosynthesis: 2, 3
- Aminoacyl-tRNA biosynthesis: 2, 4
- Geraniol degradation: 2, 5
- Cyanoamino acid metabolism: 2, 4
- N-Glycan biosynthesis: 2, 4
- Fluorobenzoate degradation: 2, 1
- D-Arginine and D-ornithine metabolism: 2, 1
- pyruvate fermentation to acetate and lactate I: 1, 8
- beta-alanine biosynthesis II: 1, 1
- Retinol metabolism: 1, 5
- Biosynthesis of ansamycins: 1, 2
- Styrene degradation: 1, 6
- Sphingolipid metabolism: 1, 1
- citrate lyase activation: 1, 1
- gallate degradation II: 1, 1
- unsaturated, even numbered fatty acid beta-oxidation: 1, 4
- superpathway of seleno-compound metabolism: 1, 3
- Bisphenol degradation: 1, 1
- superpathway of cytosolic glycolysis (plants), pyruvate dehydrogenase and TCA cycle: 1, 6
- Phenylpropanoid biosynthesis: 1, 4
- Arachidonic acid metabolism: 1, 1
- S-methyl-5'-thioadenosine degradation III: 1, 4
- base-degraded thiamine salvage: 1, 1
- cyanate degradation: 1, 2
- C5-Branched dibasic acid metabolism: 1, 1
- acetyl-CoA fermentation to butanoate II: 1, 1
- methanol oxidation to carbon dioxide: 1, 2
- phenazine-1-carboxylate biosynthesis: 1, 1
- Ether lipid metabolism: 1, 1
- enterobacterial common antigen biosynthesis: 1, 1
- glycerol degradation V: 1, 1
- Carbon fixation pathways in prokaryotes: 1, 1
- nitrate reduction I (denitrification): 1, 0
- iron reduction and absorption: 1, 0
- L-lysine biosynthesis I: 1, 0
- type IV lipoteichoic acid biosynthesis (S. pneumoniae): 1, 0
- nitrite-dependent anaerobic methane oxidation: 1, 0

Biomass reaction Biomass Reaction: 0.4 Protein biosynthesis + 0.15 RNA transcription + 0.05 DNA replication + 0.05 Lipid + 0.2 Cofactor Pool + 20 H2O + 20 ATP => Biomass + 20 ADP + 20 Phosphate